Pathway: TGF-beta signaling pathway - Onychostruthus taczanowskii (white-rumped snowfinch)
KEGG pathway otc04350
Organism: Onychostruthus taczanowskii (white-rumped snowfinch) (Eukaryotes > Animals > Birds > Passeriformes)
Derived from the reference map by orthology, which does not show that the pathway is active here.
Class: Environmental Information Processing > Signal transduction

## Interactions and regulation (reference wiring, genes placed by orthology)
- BMP4 activates BMPR1A/BMPR1B/ACVR1.
- BMPR1A/BMPR1B/ACVR1 activates SMAD1/SMAD5/SMAD9 by phosphorylation.
- BMPR1A/BMPR1B/ACVR1 binds BMPR2/ACVR2A and the complex of HJV + NEO1.
- INHBB activates BMPR1A/BMPR1B/ACVR1.
- The complex of Fe3+ + 121342079 [TF] activates TFRC.
- TFRC activates 121347807 [TFR2].
- 121347807 [TFR2] binds HJV.
- Fe3+ binds 121342079 [TF].
- NEO1 binds HJV.
- RGMA/RGMB binds BMPR1A/BMPR1B/ACVR1.
- SMAD1/SMAD5/SMAD9 activates SMAD4/121335661 [SMAD4].
- GREM1/GREM2 inhibits BMP4 group (BMP4, BMP5, BMP7, GDF5, GDF6, GDF7, AMH, 121342712 [BMP8]).
- BMP4 group activates BMPR2/AMHR2.
- 121344091 [NBL1] inhibits BMP4 group.
- CHRD inhibits BMP4 group.
- NOG/121338121 [NOG] inhibits BMP4 group.
- BAMBI inhibits BMPR1A/BMPR1B/ACVR1.
- The complex of SMAD4/121335661 [SMAD4] + SMAD1/SMAD5/SMAD9 induces expression of ID1 group (ID1, ID2, ID3, ID4).
- MAPK1 inhibits SMAD1/SMAD5/SMAD9 and SMAD2/SMAD3.
- SMAD2/SMAD3 activates SMAD4/121335661 [SMAD4].
- TMEM53 inhibits SMAD1/SMAD5/SMAD9.
- LEMD3 inhibits SMAD1/SMAD5/SMAD9 and SMAD2/SMAD3.
- THBS1 inhibits LTBP1.
- LTBP1 inhibits TGFB2/TGFB3.
- TGFB2/TGFB3 activates TGFBR2/121338419 [TGFBR2].
- TGFBR2/121338419 [TGFBR2] activates RHOA and PPP2R1A/PPP2CB/PPP2CA.
- PPP2R1A/PPP2CB/PPP2CA activates RPS6KB2/RPS6KB1 by dephosphorylation.
- RHOA activates ROCK1.
- DCN inhibits TGFB2/TGFB3.
- IFNG indirectly activates SMAD6/SMAD7/121332160 [SMAD6].
- SMAD6/SMAD7/121332160 [SMAD6] inhibits SMAD2/SMAD3 and SMAD1/SMAD5/SMAD9.
- SMAD6/SMAD7/121332160 [SMAD6] binds SMURF1/SMURF2.
- SMURF1/SMURF2 inhibits the complex of TGFBR2/121338419 [TGFBR2] + TGFBR1.
- 121340076 [TNF] indirectly activates SMAD6/SMAD7/121332160 [SMAD6].
- BAMBI inhibits TGFBR1.
- TGFBR1 activates SMAD2/SMAD3 by phosphorylation.
- ZFYVE9/ZFYVE16 dissociates from SMAD2/SMAD3.
- The complex of SMAD4/121335661 [SMAD4] + SMAD2/SMAD3 activates the complex of TFDP1 + E2F4/E2F5 + RBL1.
- The complex of TFDP1 + E2F4/E2F5 + RBL1 represses expression of MYC.
- The complex of SKP1 + CUL1 + RBX1 inhibits SMAD2/SMAD3.
- SKI binds the complex of NCOR1 + SKIL + HDAC1/HDAC2 + SIN3A.
- The complex of SKI + NCOR1 + SKIL + HDAC1/HDAC2 + SIN3A inhibits SMAD4/121335661 [SMAD4].
- FMOD inhibits TGFB2/TGFB3.
- NRROS activates TGFB2/TGFB3 by binding.
- TGIF1/TGIF2 inhibits SMAD2/SMAD3.
- FST inhibits INHBA group (INHBA, INHBB, INHBC, 121334281 [INHBE]).
- INHBA group activates ACVR2A/ACVR2B.
- INHBA group inhibits TGFB2/TGFB3 and NODAL.
- NODAL activates ACVR2A/ACVR2B.
- 121346938 [LEFTY] inhibits TGFB2/TGFB3 and NODAL.
- BAMBI inhibits ACVR1/ACVR1B.
- ACVR1/ACVR1B activates SMAD2/SMAD3 by phosphorylation.
- ACVR1B/ACVR1C activates SMAD2/SMAD3 by phosphorylation.
- The complex of SMAD4/121335661 [SMAD4] + SMAD2/SMAD3 induces expression of PITX2.

## Genes
- SKP1 (121332298): S-phase kinase-associated protein 1 [K03094]
- 121340076: tumor necrosis factor superfamily, member 2 [K03156]
- CUL1 (121346973): cullin-1 [K03347]
- PPP2R1A (121339659): LOW QUALITY PROTEIN: serine/threonine-protein phosphatase 2A 65 kDa regulatory subunit A alpha isoform [K03456]
- RBX1 (121342452): E3 ubiquitin-protein ligase RBX1 [K03868; EC 2.3.2.32]
- MAPK1 (121339021): mitogen-activated protein kinase 1 [K04371; EC 2.7.11.24]
- MYC (121337475): myc proto-oncogene protein [K04377]
- PPP2CB (121331979): serine/threonine-protein phosphatase 2A catalytic subunit beta isoform [K04382; EC 3.1.3.16]
- PPP2CA (121332297): serine/threonine-protein phosphatase 2A catalytic subunit alpha isoform [K04382; EC 3.1.3.16]
- TGFBR2 (121337638): TGF-beta receptor type-2 [K04388; EC 2.7.11.30]
- 121338419: TGF-beta receptor type-2-like [K04388; EC 2.7.11.30]
- CREBBP (121337197): CREB-binding protein isoform X1 [K04498; EC 2.3.1.48]
- EP300 (121342442): histone acetyltransferase p300 isoform X1 [K04498; EC 2.3.1.48]
- SMAD2 (121346084): mothers against decapentaplegic homolog 2 [K04500]
- 121335661: mothers against decapentaplegic homolog 4 [K04501]
- SMAD4 (121343094): mothers against decapentaplegic homolog 4 [K04501]
- RHOA (121347139): transforming protein RhoA [K04513]
- ROCK1 (121333147): rho-associated protein kinase 1 isoform X1 [K04514; EC 2.7.11.39]
- NCOR1 (121345882): nuclear receptor corepressor 1 isoform X1 [K04650]
- CHRD (121336678): chordin [K04657]
- 121338121: noggin [K04658]
- NOG (121338387): noggin [K04658]
- DCN (121338639): decorin [K04660]
- FST (121346609): follistatin [K04661]
- BMP4 (121340676): bone morphogenetic protein 4 [K04662]
- BMP5 (121339101): bone morphogenetic protein 5 [K04663]
- GDF5 (121335926): growth differentiation factor 5 [K04664]
- AMH (121345926): anti-mullerian hormone [K04665]
- NODAL (121346781): nodal [K04666]
- INHBA (121333580): inhibin beta A chain [K04667]
- 121346938: left-right determination factor [K04668]
- ACVR2A (121335608): activin receptor type-2A isoform X1 [K04670; EC 2.7.11.30]
- BMPR2 (121335268): bone morphogenetic protein receptor type-2 [K04671; EC 2.7.11.30]
- AMHR2 (121335577): anti-Muellerian hormone type-2 receptor [K04672; EC 2.7.11.30]
- BMPR1A (121336195): bone morphogenetic protein receptor type-1A [K04673; EC 2.7.11.30]
- TGFBR1 (121348208): TGF-beta receptor type-1 [K04674; EC 2.7.11.30]
- ACVR1 (121337562): activin receptor type-1 [K04675; EC 2.7.11.30]
- SMAD1 (121339922): mothers against decapentaplegic homolog 1 [K04676]
- 121332160: mothers against decapentaplegic homolog 6 [K04677]
- SMAD6 (121343545): mothers against decapentaplegic homolog 6 [K04677]
- SMURF1 (121334508): E3 ubiquitin-protein ligase SMURF1 isoform X1 [K04678; EC 2.3.2.26]
- SMURF2 (121338475): E3 ubiquitin-protein ligase SMURF2 [K04678; EC 2.3.2.26]
- ZFYVE9 (121344905): zinc finger FYVE domain-containing protein 9 isoform X1 [K04679]
- ZFYVE16 (121347763): zinc finger FYVE domain-containing protein 16 [K04679]
- ID1 (121331626): DNA-binding protein inhibitor ID-1 [K04680]
- RBL1 (121332611): retinoblastoma-like protein 1 isoform X1 [K04681]
- E2F4 (121333928): transcription factor E2F4 isoform X1 [K04682]
- E2F5 (121340338): transcription factor E2F5 [K04682]
- TFDP1 (121343196): transcription factor Dp-1 isoform X1 [K04683]
- SP1 (121335576): transcription factor Sp1 [K04684]
- PITX2 (121331441): pituitary homeobox 2 isoform X1 [K04686]
- IFNG (121339489): interferon gamma [K04687]
- RPS6KB2 (121339681): ribosomal protein S6 kinase beta-2 isoform X1 [K04688; EC 2.7.11.1]
- RPS6KB1 (121346999): ribosomal protein S6 kinase beta-1 isoform X1 [K04688; EC 2.7.11.1]
- HDAC1 (121342910): histone deacetylase 1 [K06067; EC 3.5.1.98]
- HDAC2 (121346229): histone deacetylase 2 [K06067; EC 3.5.1.98]
- TFRC (121336524): transferrin receptor protein 1 [K06503]
- NEO1 (121343532): neogenin [K06766]
- FBN1 (121343426): fibrillin 1 [K06825]
- RGMB (121332569): RGM domain family member B [K06847]
- FMOD (121345637): fibromodulin [K08121]
- BAMBI (121338002): BMP and activin membrane-bound inhibitor [K10162]
- SIN3A (121348308): paired amphipathic helix protein Sin3a isoform X1 [K11644]
- TGFB2 (121347800): transforming growth factor beta-2 proprotein [K13376]
- TGFB3 (121332674): transforming growth factor beta-3 proprotein [K13377]
- ACVR1B (121334304): activin receptor type-1B [K13567; EC 2.7.11.30]
- ACVR1C (121338071): activin receptor type-1C [K13568; EC 2.7.11.30]
- BMPR1B (121346562): bone morphogenetic protein receptor type-1B [K13578; EC 2.7.11.30]
- ACVR2B (121338056): activin receptor type-2B [K13596; EC 2.7.11.30]
- 121342079: ovotransferrin-like [K14736]
- BMP7 (121342988): bone morphogenetic protein 7 [K16621]
- 121342712: bone morphogenetic protein 8 [K16622]
- SMAD5 (121332258): mothers against decapentaplegic homolog 5 [K16790]
- SMAD9 (121337280): mothers against decapentaplegic homolog 9 [K16791]
- THBS1 (121348252): thrombospondin 1 [K16857]
- ID2 (121344483): DNA-binding protein inhibitor ID-2 [K17693]
- ID3 (121336032): DNA-binding protein inhibitor ID-3 [K17694]
- ID4 (121347829): DNA-binding protein inhibitor ID-4 isoform X1 [K17695]
- SKIL (121336573): Ski-like protein [K18499]
- TGIF1 (121333135): homeobox protein TGIF1 isoform X1 [K19383]
- LEMD3 (121339480): inner nuclear membrane protein Man1 [K19410]
- TGIF2 (121332601): homeobox protein TGIF2 isoform X1 [K19553]
- 121344091: neuroblastoma suppressor of tumorigenicity 1 [K19558]
- LTBP1 (121335822): latent transforming growth factor beta binding protein 1 [K19559]
- SMAD7 (121346109): mothers against decapentaplegic homolog 7 [K19631]
- GDF6 (121340245): growth differentiation factor 6 [K20012]
- GDF7 (121344235): growth differentiation factor 7 [K20013]
- INHBB (121337764): inhibin beta B chain [K22687]
- INHBC (121334321): inhibin beta C chain [K22688]
- 121334281: inhibin beta E chain [K22689]
- RGMA (121343564): repulsive guidance molecule A [K23096]
- HJV (121335684): hemojuvelin [K23100]
- GREM1 (121332300): gremlin [K23318]
- GREM2 (121346056): gremlin [K23318]
- THSD4 (121343395): thrombospondin type-1 domain-containing protein 4 [K23377]
- SMAD3 (121343454): mothers against decapentaplegic homolog 3 [K23605]
- 121347807: transferrin receptor protein 2 [K23910]
- NRROS (121342134): transforming growth factor beta activator LRRC33 [K26317]
- SKI (121343989): Ski oncogene [K26503]
- TMEM53 (121345163): transmembrane protein 53 [K28359]
